# Peroxisome - Alloyangia pacifica
KEGG pathway ypac04146
Organism: Alloyangia pacifica (Prokaryotes > Bacteria > Alphaproteobacteria > Alloyangia)
Projected from a reference pathway through KEGG orthologs, so not all of it need apply to this organism.
Only part of this genome's gene assignments is listed here.
Class: Cellular Processes > Transport and catabolism

## Genes
CEW88_07190: isocitrate dehydrogenase (NADP(+)) [K00031; EC 1.1.1.42]
CEW88_20895: isocitrate dehydrogenase (NADP(+)) [K00031; EC 1.1.1.42]
CEW88_09915: aminotransferase [K00830; EC 2.6.1.44, 2.6.1.45, 2.6.1.51]
CEW88_19990: serine--glyoxylate aminotransferase [K00830; EC 2.6.1.44, 2.6.1.45, 2.6.1.51]
CEW88_09815: decarboxylase [K01578; EC 4.1.1.9]
CEW88_09165: hydroxymethylglutaryl-CoA lyase [K01640; EC 4.1.3.4]
CEW88_22985: hydroxymethylglutaryl-CoA lyase [K01640; EC 4.1.3.4]
CEW88_16825: long-chain fatty acid--CoA ligase [K01897; EC 6.2.1.3]
CEW88_23070: dicarboxylate--CoA ligase PimA [K01897; EC 6.2.1.3]
CEW88_23925: AMP-dependent synthetase [K01897; EC 6.2.1.3]
CEW88_10790: NADH pyrophosphatase [K03426; EC 3.6.1.22]
CEW88_03800: catalase HPII [K03781; EC 1.11.1.6]
CEW88_08740: catalase [K03781; EC 1.11.1.6]
CEW88_06860: superoxide dismutase [K04564; EC 1.15.1.1]
CEW88_07630: superoxide dismutase [K04565; EC 1.15.1.1]
